Menaquinone biosynthesis in Streptococcus uberis 0140J

Class: Quinol/quinone metabolism. Proteins placed by automatic annotation (unreviewed entries).

Other members. Genes: SUB0102 (B9DSY2)
